Arginine and proline metabolism in Ruegeria meonggei CECT 8411
Subsystem of EMBL GEMs Ruegeria meonggei CECT 8411, a genome-scale metabolic model of Ruegeria meonggei CECT 8411. It holds 38 reactions and 44 genes.
The model file names no subsystems; reactions are grouped by the subsystem or pathway that their identifiers have in BiGG, VMH, KEGG or MetaCyc, so a group may be only a fragment of its pathway.

1. Acetylornithine deacetylase, EC 3.5.1.16
   N2-Acetyl-L-ornithine + H2O -> Acetate + Ornithine  (cytosol)
   Genes: WP_085823974.1

2. Ornithine carbamoyltransferase, EC 2.1.3.3
   Carbamoyl phosphate + Ornithine <-> L-Citrulline + H+ + Phosphate  (cytosol)
   Genes: WP_085824569.1

3. Argininosuccinate synthase, EC 6.3.4.5
   L-Aspartate + ATP + L-Citrulline -> AMP + N(omega)-(L-Arginino)succinate + H+ + Diphosphate  (cytosol)
   Genes: WP_085822488.1

4. Argininosuccinate lyase, EC 4.3.2.1
   N(omega)-(L-Arginino)succinate <-> L-Arginine + Fumarate  (cytosol)
   Genes: WP_085822932.1

5. Arginine decarboxylase, EC 4.1.1.19
   L-Arginine + H+ -> Agmatine + CO2  (cytosol)
   Genes: WP_085823740.1 or WP_085824811.1

6. Agmatinase, EC 3.5.3.11
   Agmatine + H2O -> Putrescine + Urea  (cytosol)
   Genes: WP_085820783.1 or WP_085821505.1 or WP_085823742.1 or WP_085823967.1

7. Putrescine Transaminase, EC 2.6.1.82
   2-Oxoglutarate + Putrescine -> 4-Aminobutanal + L-Glutamate  (cytosol)
   Genes: WP_085824496.1

8. Aminobutyraldehyde dehydrogenase, EC 1.2.1.3
   4-Aminobutanal + H2O + Nicotinamide adenine dinucleotide -> 4-Aminobutanoate + 2 H+ + Nicotinamide adenine dinucleotide - reduced  (cytosol)
   Genes: WP_085822722.1

9. 4-aminobutyrate transaminase, EC 2.6.1.19
   4-Aminobutanoate + 2-Oxoglutarate -> L-Glutamate + Succinic semialdehyde  (cytosol)
   Genes: WP_085822545.1 or WP_085823020.1 or WP_085823885.1 or WP_085824568.1

10. N-acetylglutamate synthase, EC 2.3.1.1
   Acetyl-CoA + L-Glutamate -> N-Acetyl-L-glutamate + Coenzyme A + H+  (cytosol)
   Genes: WP_085822523.1

11. Acetylglutamate kinase, EC 2.7.2.8
   N-Acetyl-L-glutamate + ATP -> N-Acetyl-L-glutamyl 5-phosphate + ADP  (cytosol)
   Genes: WP_085823256.1

12. N-acetyl-g-glutamyl-phosphate reductase, EC 1.2.1.38
   N-Acetyl-L-glutamate 5-semialdehyde + Nicotinamide adenine dinucleotide phosphate + Phosphate <-> N-Acetyl-L-glutamyl 5-phosphate + H+ + Nicotinamide adenine dinucleotide phosphate - reduced  (cytosol)

13. Acetylornithine transaminase, EC 2.6.1.11
   N2-Acetyl-L-ornithine + 2-Oxoglutarate <-> N-Acetyl-L-glutamate 5-semialdehyde + L-Glutamate  (cytosol)
   Genes: WP_085823931.1 or WP_085824496.1 or WP_085824568.1

14. N-acetylornithine deacetylase
   N-Acetyl-L-glutamate 5-semialdehyde + H2O -> Acetate + L-Glutamate 5-semialdehyde  (cytosol)
   Genes: WP_085823974.1

15. L-glutamate 5-semialdehyde dehydratase (spontaneous)
   L-Glutamate 5-semialdehyde -> 1-Pyrroline-5-carboxylate + H+ + H2O  (cytosol)
   Genes: none (spontaneous)

16. 1-pyrroline-5-carboxylate dehydrogenase, EC 1.5.1.12
   1-Pyrroline-5-carboxylate + 2 H2O + Nicotinamide adenine dinucleotide -> L-Glutamate + H+ + Nicotinamide adenine dinucleotide - reduced  (cytosol)
   Genes: WP_085821335.1

17. Glutamate 5-kinase, EC 2.7.2.11
   ATP + L-Glutamate -> ADP + L-Glutamate 5-phosphate  (cytosol)
   Genes: WP_085824140.1

18. Glutamate-5-semialdehyde dehydrogenase, EC 1.2.1.41
   L-Glutamate 5-phosphate + H+ + Nicotinamide adenine dinucleotide phosphate - reduced -> L-Glutamate 5-semialdehyde + Nicotinamide adenine dinucleotide phosphate + Phosphate  (cytosol)
   Genes: WP_085824198.1

19. 2-keto-4-methylthiobutyrate transamination, EC 2.6.1.5, 2.6.1.57
   L-Glutamate + 2-keto-4-methylthiobutyrate -> 2-Oxoglutarate + L-Methionine  (cytosol)
   Genes: WP_085822779.1 or WP_085823520.1

20. Ornithine transaminase, EC 2.6.1.13
   2-Oxoglutarate + Ornithine -> L-Glutamate + L-Glutamate 5-semialdehyde  (cytosol)
   Genes: WP_085824496.1 or WP_085824568.1

21. Pyrroline-5-carboxylate reductase, EC 1.5.1.2
   1-Pyrroline-5-carboxylate + 2 H+ + Nicotinamide adenine dinucleotide phosphate - reduced -> Nicotinamide adenine dinucleotide phosphate + L-Proline  (cytosol)
   Genes: WP_085821382.1

22. Proline dehydrogenase, EC 1.5.99.8
   Flavin adenine dinucleotide oxidized + L-Proline -> 1-Pyrroline-5-carboxylate + Flavin adenine dinucleotide reduced + H+  (cytosol)
   Genes: WP_085821335.1

23. Succinate-semialdehyde dehydrogenase (NAD), EC 1.2.1.24
   H2O + Nicotinamide adenine dinucleotide + Succinic semialdehyde -> 2 H+ + Nicotinamide adenine dinucleotide - reduced + Succinate  (cytosol)
   Genes: WP_085820980.1 or WP_085821879.1 or WP_085823854.1

24. Succinate-semialdehyde dehydrogenase (NADP), EC 1.2.1.79
   H2O + Nicotinamide adenine dinucleotide phosphate + Succinic semialdehyde -> 2 H+ + Nicotinamide adenine dinucleotide phosphate - reduced + Succinate  (cytosol)
   Genes: WP_085820980.1 or WP_085822690.1 or WP_085823854.1 or WP_085824667.1

25. Spermidine synthase, EC 2.5.1.16
   S-Adenosylmethioninamine + Putrescine -> 5-Methylthioadenosine + H+ + Spermidine  (cytosol)
   Genes: WP_085822105.1

26. 5  methylthioadenosine phosphorylase, EC 2.4.2.28
   5-Methylthioadenosine + Phosphate -> Adenine + 5-Methylthio-5-deoxy-D-ribose 1-phosphate  (cytosol)
   Genes: WP_085824543.1

27. 5-methylthioribose-1-phosphate isomerase, EC 5.3.1.23
   5-Methylthio-5-deoxy-D-ribose 1-phosphate <-> 5-Methylthio-5-deoxy-D-ribulose 1-phosphate  (cytosol)

28. 5-Methylthio-5-deoxy-D-ribulose 1-phosphate dehydratase, EC 4.2.1.109
   5-Methylthio-5-deoxy-D-ribulose 1-phosphate -> H2O + 2,3-diketo-5-methylthio-1-phosphopentane  (cytosol)

29. 2,3-diketo-5-methylthio-1-phosphopentane degradation reaction
   H2O + O2 + 2,3-diketo-5-methylthio-1-phosphopentane -> Formate + 2 H+ + Phosphate + 2-keto-4-methylthiobutyrate  (cytosol)

30. L Arginine pyruvate transaminase, EC 2.6.1.84
   L-Arginine + Pyruvate <-> L-Alanine + 2-Oxoarginine  (cytosol)
   Genes: WP_085820639.1

31. Oxoarginine decarboxylase, EC 4.1.1.75
   H+ + 2-Oxoarginine -> CO2 + 4-Guanidinobutanal  (cytosol)
   Genes: WP_085821782.1

32. 4 Guanidinobutanoate, EC 1.2.1.54
   H2O + Nicotinamide adenine dinucleotide + 4-Guanidinobutanal -> 2 H+ + Nicotinamide adenine dinucleotide - reduced + 4 Guanidinobutanoate  (cytosol)
   Genes: WP_085822358.1

33. 4-Guanidinobutanoate amidinohydrolase, EC 3.5.3.7
   H2O + 4 Guanidinobutanoate -> 4-Aminobutanoate + Urea  (cytosol)
   Genes: WP_085820782.1

34. Ornithine cyclodeaminase, EC 4.3.1.12
   Ornithine -> Ammonium + L-Proline  (cytosol)
   Genes: WP_085821341.1 or WP_085821674.1

35. Adenosylmethionine decarboxylase, EC 4.1.1.50
   S-Adenosyl-L-methionine + H+ -> S-Adenosylmethioninamine + CO2  (cytosol)
   Genes: WP_085823789.1

36. Aminopeptidase (pro-gly)
   H2O + L-Prolinylglycine -> Glycine + L-Proline  (cytosol)
   Genes: WP_085820774.1 or WP_085821181.1 or WP_085822535.1

37. Arginine decarboxylase, EC 4.1.1.19
   L-Arginine + H+ -> Agmatine + CO2  (periplasm)
   Genes: WP_085823740.1

38. Carbamoyl-phosphate synthase (glutamine-hydrolysing), EC 6.3.5.5
   2 ATP + L-Glutamine + H2O + Bicarbonate -> 2 ADP + Carbamoyl phosphate + L-Glutamate + 2 H+ + Phosphate  (cytosol)
   Genes: WP_085821373.1 or WP_085822008.1 or (WP_085821373.1 and WP_085822008.1)